# Predicted complex C1orf159-DOT1L-MAGEA8-METTL16 and others
Organism: Homo sapiens
Complex Portal accession: CPX-24817

Components:
MLLT3 (Protein AF-9, UniProt P42568)
MAGEA8 (Melanoma-associated antigen 8, UniProt P43361)
MLLT10 (Protein AF-10, UniProt P55197)
MLLT6 (Protein AF-17, UniProt P55198)
METTL16 (RNA N(6)-adenosine-methyltransferase METTL16, UniProt Q86W50)
DOT1L (Histone-lysine N-methyltransferase, H3 lysine-79 specific, UniProt Q8TEK3)
UQCC5 (Ubiquinol-cytochrome c reductase complex assembly factor 5, UniProt Q8WVI0)
C1orf159 (Uncharacterized protein C1orf159, UniProt Q96HA4)

hu.MAP: huMAP3_11645.1
Evidence: machine learning method evidence used in automatic assertion (ECO:0008004)